Pathway: Cornified envelope formation - Ciona intestinalis (yellow sea squirt)
KEGG pathway cin04382
Organism: Ciona intestinalis (yellow sea squirt) (Eukaryotes > Animals > other Chordates > Tunicates)
Projected from a reference pathway through KEGG orthologs, so not all of it need apply to this organism.
Class: Organismal Systems > Development and regeneration

## Genes
  100175153: serine palmitoyltransferase 2 [K00654; EC 2.3.1.50]
  100179658: serine palmitoyltransferase 1 [K00654; EC 2.3.1.50]
  100183065: serine palmitoyltransferase 2 [K00654; EC 2.3.1.50]
  100184350: serine palmitoyltransferase 1 isoform X1 [K00654; EC 2.3.1.50]
  100181183: ceramide glucosyltransferase [K00720; EC 2.4.1.80]
  100183961: glucosylceramidase [K01201; EC 3.2.1.45]
  100185182: glucosylceramidase-like [K01201; EC 3.2.1.45]
  100175968: proprotein convertase subtilisin/kexin type 4-like isoform X2 [K01349; EC 3.4.21.75]
  113474034: furin-like isoform X1 [K01349; EC 3.4.21.75]
  100184467: histidine ammonia-lyase isoform X1 [K01745; EC 4.3.1.3]
  100187349: serine/threonine-protein phosphatase 2A 65 kDa regulatory subunit A alpha isoform [K03456]
  100184014: serine/threonine-protein phosphatase 2A 55 kDa regulatory subunit B alpha isoform isoform X1 [K04354]
  100186064: serine/threonine-protein phosphatase 2A catalytic subunit beta isoform [K04382; EC 3.1.3.16]
  100178248: 3-ketodihydrosphingosine reductase-like [K04708; EC 1.1.1.102]
  100183770: protein-glutamine gamma-glutamyltransferase K [K05619; EC 2.3.2.13]
  100186234: protein-glutamine gamma-glutamyltransferase K isoform X2 [K05619; EC 2.3.2.13]
  100185856: tight junction protein ZO-2 isoform X3 [K05701]
  100176302: claudin-1 [K06087]
  100177737: claudin-7-like isoform X1 [K06087]
  100178949: claudin-4-like isoform X4 [K06087]
  100179431: claudin-1-like isoform X3 [K06087]
  100180326: claudin-19-like isoform X1 [K06087]
  100180428: claudin-6-like [K06087]
  100186332: claudin-16-like isoform X1 [K06087]
  104266185: claudin-19-like [K06087]
  100185145: collagen alpha-5(IV) chain isoform X1 [K06237]
  100186775: collagen alpha-5(IV) chain [K06237]
  100176802: laminin, alpha 3/5 [K06240]
  100187174: chymotrypsin B isoform X1 [K08664; EC 3.4.21.-]
  101242191: chymotrypsin-like elastase family member 2A [K08664; EC 3.4.21.-]
  100176264: plasminogen [K08670; EC 3.4.21.109]
  113474027: bifunctional epoxide hydrolase 2-like [K08726; EC 3.3.2.10, 3.1.3.76]
  100177106: solute carrier family 27 (fatty acid transporter), member 1/4 [K08745; EC 6.2.1.-]
  100176701: elongation of very long chain fatty acids protein 4-like [K10249; EC 2.3.1.199]
  100182495: elongation of very long chain fatty acids protein 4-like isoform X3 [K10249; EC 2.3.1.199]
  100186020: elongation of very long chain fatty acids protein 4 isoform X2 [K10249; EC 2.3.1.199]
  elo (619277): polyunsaturated fatty acid elongase [K10249; EC 2.3.1.199]
  100180816: plectin [K10388]
  100176266: uncharacterized protein LOC100176266 [K11583]
  100181302: serine/threonine-protein phosphatase 2A regulatory subunit B'' subunit gamma [K11583]
  100175518: serine/threonine-protein phosphatase 2A 56 kDa regulatory subunit beta isoform [K11584]
  100176996: serine/threonine-protein phosphatase 2A 56 kDa regulatory subunit gamma isoform isoform X1 [K11584]
  100182920: serine/threonine-protein phosphatase 2A 56 kDa regulatory subunit epsilon isoform-like [K11584]
  100187229: non-lysosomal glucosylceramidase isoform X1 [K17108; EC 3.2.1.45]
  100184279: ultra-long-chain fatty acid omega-hydroxylase [K17731; EC 1.14.14.177]
  100181316: kazrin [K28344]
